Organism: Solanum lycopersicum
Source: MapMan bin assignment (PLAZA 5.0)

Genes assigned to this bin (1):
- Solyc01g107510.3

MapMan bin: DNA damage response > DNA repair polymerase activities > DNA polymerase (REV1)
Identifier: 14.2.5
Parent bin: DNA damage response > DNA repair polymerase activities
